Organism: Phyllostachys heterocycla
Source: PlantRegMap
Method: promoter scan with the factor's binding motif, no further support

Genes with the motif in their promoter (216):
PH01000001G4970, PH01000002G0360, PH01000005G3210, PH01000009G0510, PH01000017G0270, PH01000025G0790, PH01000025G1990, PH01000034G0410, PH01000039G0790, PH01000042G1230, PH01000046G0380, PH01000049G1450, PH01000055G1440, PH01000061G0100, PH01000064G2190, PH01000070G0230, PH01000070G1490, PH01000080G1450, PH01000084G0370, PH01000109G1180, PH01000112G0370, PH01000113G1040, PH01000117G0350, PH01000124G0020, PH01000130G0230,
PH01000132G1020, PH01000142G0730, PH01000145G0490, PH01000157G0460, PH01000159G0670, PH01000162G1230, PH01000166G0280, PH01000172G0970, PH01000179G0590, PH01000191G0660, PH01000191G1400, PH01000192G0830, PH01000214G0290, PH01000215G0640, PH01000220G0710, PH01000228G1290, PH01000233G1010, PH01000240G0050, PH01000240G0060, PH01000244G0440, PH01000246G1260, PH01000261G0690, PH01000282G0020, PH01000290G0860, PH01000290G1110,
PH01000291G1190, PH01000293G0390, PH01000299G0840, PH01000307G0550, PH01000310G0670, PH01000314G0440, PH01000329G0210, PH01000335G0890, PH01000338G1040, PH01000346G0830, PH01000349G1160, PH01000359G0660, PH01000361G0050, PH01000361G0860, PH01000361G0870, PH01000364G0650, PH01000378G0180, PH01000396G0610, PH01000417G0910, PH01000430G0520, PH01000430G0610, PH01000435G0670, PH01000445G0940, PH01000466G0340, PH01000468G0690,
PH01000480G0710, PH01000489G0020, PH01000492G0610, PH01000498G0070, PH01000499G0680, PH01000515G0140, PH01000533G0200, PH01000553G0010, PH01000553G0020, PH01000564G0290, PH01000580G0210, PH01000582G0560, PH01000582G0710, PH01000584G0340, PH01000585G0640, PH01000589G0040, PH01000604G0340, PH01000649G0690, PH01000659G0510, PH01000660G0090, PH01000688G0550, PH01000698G0330, PH01000701G0830, PH01000734G0590, PH01000740G0320,
PH01000741G0080, PH01000760G0510, PH01000778G0290, PH01000778G0430, PH01000785G0850, PH01000811G0600, PH01000818G0250, PH01000868G0410, PH01000872G0140, PH01000885G0290, PH01000916G0030, PH01000917G0140, PH01000952G0050, PH01000967G0040, PH01000994G0120, PH01001005G0510, PH01001036G0590, PH01001046G0420, PH01001077G0290, PH01001092G0040, PH01001096G0370, PH01001098G0490, PH01001115G0590, PH01001137G0080, PH01001173G0080,
PH01001176G0190, PH01001229G0260, PH01001233G0460, PH01001260G0170, PH01001260G0280, PH01001268G0470, PH01001281G0430, PH01001308G0500, PH01001311G0450, PH01001313G0070, PH01001317G0230, PH01001320G0030, PH01001366G0030, PH01001401G0070, PH01001406G0170, PH01001429G0120, PH01001493G0480, PH01001528G0230, PH01001535G0300, PH01001547G0210, PH01001569G0200, PH01001590G0460, PH01001593G0450, PH01001597G0070, PH01001615G0280,
PH01001621G0250, PH01001633G0030, PH01001638G0150, PH01001641G0030, PH01001672G0200, PH01001683G0330, PH01001739G0210, PH01001753G0230, PH01001767G0110, PH01001767G0290, PH01001775G0120, PH01001884G0080, PH01001905G0200, PH01001974G0220, PH01001995G0390, PH01002011G0430, PH01002049G0090, PH01002083G0200, PH01002188G0320, PH01002209G0160, PH01002251G0350, PH01002260G0200, PH01002341G0370, PH01002364G0120, PH01002452G0070,
PH01002498G0280, PH01002518G0280, PH01002630G0210, PH01002763G0010, PH01002833G0220, PH01002852G0140, PH01002869G0180, PH01003008G0100, PH01003160G0100, PH01003162G0190, PH01003384G0170, PH01003590G0060, PH01003652G0040, PH01003808G0010, PH01003817G0120, PH01003839G0010, PH01003874G0020, PH01003875G0020, PH01003954G0110, PH01004218G0110, PH01004291G0030, PH01004477G0090, PH01004625G0070, PH01004753G0060, PH01004854G0090,
PH01005104G0020, PH01005192G0010, PH01005398G0060, PH01005411G0080, PH01005863G0020, PH01005876G0040, PH01005993G0080, PH01006489G0020, PH01008027G0010, PH01011294G0010, PH01011305G0010, PH01027777G0010, PH01032925G0010, PH01047384G0010, PH01115339G0010, PH01154703G0010

Regulon: PH01000001G1600 targets
